AGORA2 Alistipes shahii ERR2221376: Ubiquinone and other terpenoid-quinone biosynthesis
Organism: Alistipes shahii ERR2221376
13 reactions.

1. Chorismate pyruvate lyase (CHRPL), EC 4.1.3.40
   chorismate -> 4-hydroxybenzoate + Pyruvate  (cytosol)

2. Hydroxybenzoate octaprenyltransferase (HBZOPT), EC 2.5.1.39
   4-hydroxybenzoate + all-trans-Octaprenyl diphosphate -> 3-Octaprenyl-4-hydroxybenzoate + Diphosphate  (cytosol)

3. Octaprenyl-hydroxybenzoate decarboxylase (OPHBDC), EC 4.1.1.-
   3-Octaprenyl-4-hydroxybenzoate + H+ -> 2-Octaprenylphenol + CO2  (cytosol)

4. 2-Octaprenylphenol hydroxylase (anaerobic) (OPHHX3)
   2-Octaprenylphenol + 2 ATP + 3 H2O + NAD+ -> 2-Octaprenyl-6-hydroxyphenol + 2 ADP + 3 H+ + NADH + 2 phosphate  (cytosol)

5. 2-octaprenyl-6-hydroxyphenol methylase (OHPHM), EC 2.1.1.222, 2.1.1.64
   2-Octaprenyl-6-hydroxyphenol + S-Adenosyl-L-methionine -> 2-Octaprenyl-6-methoxyphenol + S-Adenosyl-L-homocysteine + H+  (cytosol)

6. 2-octaprenyl-6-methoxyphenol hydroxylase (anaerobic) (OMPHHX3), EC 1.14.13.-
   2-Octaprenyl-6-methoxyphenol + 2 ATP + 3 H2O + NAD+ -> 2-Octaprenyl-6-methoxy-1,4-benzoquinol + 2 ADP + 3 H+ + NADH + 2 phosphate  (cytosol)

7. 2-Octaprenyl-6-methoxy-benzoquinol methylase (OMBZLM), EC 2.1.1.201
   2-Octaprenyl-6-methoxy-1,4-benzoquinol + S-Adenosyl-L-methionine -> 2-Octaprenyl-3-methyl-6-methoxy- 1,4-benzoquinol + S-Adenosyl-L-homocysteine + H+  (cytosol)

8. 2-Octaprenyl-3-methyl-6-methoxy-1,4-benzoquinol hydroxylase (anaerobic) (OMMBLHX3), EC 1.14.13.-
   2-Octaprenyl-3-methyl-6-methoxy- 1,4-benzoquinol + 2 ATP + 3 H2O + NAD+ -> 2-Octaprenyl-3-methyl-5-hydroxy-6-methoxy-1,4-benzoquinol + 2 ADP + 3 H+ + NADH + 2 phosphate  (cytosol)

9. 3-Dimethylubiquinonol 3-methyltransferase (DMQMT), EC 2.1.1.64
   2-Octaprenyl-3-methyl-5-hydroxy-6-methoxy-1,4-benzoquinol + S-Adenosyl-L-methionine -> S-Adenosyl-L-homocysteine + H+ + Ubiquinol-8  (cytosol)

10. S-adenosylmethione:2-demthylmenaquinone methyltransferase (menaquinone 7), reversed (AMMQT7rev), EC 2.1.1.163
   S-Adenosyl-L-homocysteine + H+ + Menaquinone 7 -> 2-Demethylmenaquinone 7 + S-Adenosyl-L-methionine  (cytosol)

11. 1,4-dihydroxy-2-naphthoate polyprenyltransferase (DHNAOT7), EC 2.5.1.74
   2-Demethylmenaquinone 7 + CO2 + NADH + Diphosphate -> 1,4-Dihydroxy-2-naphthoate + all-trans-Heptaprenyl diphosphate + NAD+  (cytosol)

12. 1,4-dihydroxy-2-naphthoate octaprenyltransferase (DHNAOT4), EC 2.5.1.74
   1,4-Dihydroxy-2-naphthoate + H+ + all-trans-Octaprenyl diphosphate -> 2-Demethylmenaquinol 8 + CO2 + Diphosphate  (cytosol)

13. S-adenosylmethione:2-demthylmenaquinole methyltransferase (menaquinone 8) (AMMQLT8), EC 2.1.1.163
   2-Demethylmenaquinol 8 + S-Adenosyl-L-methionine -> S-Adenosyl-L-homocysteine + H+ + Menaquinol 8  (cytosol)